L-isoleucine biosynthesis in Humidesulfovibrio mexicanus

Class: Amino-acid biosynthesis. Proteins placed by automatic annotation (unreviewed entries).

Sub-pathway: 2-oxobutanoate from pyruvate
Step 1 of 3: (R)-citramalate synthase (EC 2.3.3.21). Genes: SAMN04488503_1301 (A0A238Z7P2)
  pyruvate + acetyl-CoA + H2O = (3R)-citramalate + CoA + H(+) [RHEA:19045]

Sub-pathway: L-isoleucine from 2-oxobutanoate
Step 1 of 4: acetolactate synthase (EC 2.2.1.6). Genes: SAMN04488503_0351 (A0A238XQI5), SAMN04488503_0350 (A0A238XRE6), SAMN04488503_0812 (A0A238YBA2), SAMN04488503_0811 (A0A238YC00), SAMN04488503_1250 (A0A238Z693)
  2 pyruvate + H(+) = (2S)-2-acetolactate + CO2 [RHEA:25249]
Step 2 of 4: ketol-acid reductoisomerase (NADP(+)) (EC 1.1.1.86); ketol-acid reductoisomerase [NAD(P)(+)] (EC 1.1.1.383). Genes: ilvC (SAMN04488503_0349, A0A238XSH2)
  (2R)-2,3-dihydroxy-3-methylbutanoate + NADP(+) = (2S)-2-acetolactate + NADPH + H(+) [RHEA:22068]
  (2R,3R)-2,3-dihydroxy-3-methylpentanoate + NADP(+) = (S)-2-ethyl-2-hydroxy-3-oxobutanoate + NADPH + H(+) [RHEA:13493]
Step 3 of 4: dihydroxy-acid dehydratase (EC 4.2.1.9). Genes: ilvD (SAMN04488503_1701, A0A238ZYT7)
  (2R)-2,3-dihydroxy-3-methylbutanoate = 3-methyl-2-oxobutanoate + H2O [RHEA:24809]
  (2R,3R)-2,3-dihydroxy-3-methylpentanoate = (S)-3-methyl-2-oxopentanoate + H2O [RHEA:27694]
Step 4 of 4: branched-chain-amino-acid transaminase (EC 2.6.1.42). Genes: ilvE (SAMN04488503_0444, A0A238XWY3)
  L-isoleucine + 2-oxoglutarate = (S)-3-methyl-2-oxopentanoate + L-glutamate [RHEA:24801]
  L-leucine + 2-oxoglutarate = 4-methyl-2-oxopentanoate + L-glutamate [RHEA:18321]
  L-valine + 2-oxoglutarate = 3-methyl-2-oxobutanoate + L-glutamate [RHEA:24813]
